# Exopolysaccharide biosynthesis - Cedecea lapagei
KEGG pathway clap00543
Organism: Cedecea lapagei (Prokaryotes > Bacteria > Enterobacteria > Cedecea)
Derived from the reference map by orthology, which does not show that the pathway is active here.
Class: Metabolism > Glycan biosynthesis and metabolism

Extracellular polysaccharides or exopolysaccharides (EPS) are diverse macromolecules synthesized by microorganisms and secreted into the surrounding environment. Major parts of biofilms for bacterial communities are formed by exopolysaccharides, such as colonic acid, alginate, Psl polysaccharide, poly-N-acetyl-glucosamine and vibrio polysaccharide. Other examples of EPSs include amylovoran and stewartan in plant-pathogenic bacteria, as well as industrially used xanthan.

## Genes
wcaJ (NCTC11466_01504): Putative colanic biosynthesis UDP-glucose lipid carrier transferase [K03606; EC 2.7.8.31]
NCTC11466_01501: putative glycosyl transferase [K03208]
lacA_2 (NCTC11466_01497): Galactoside O-acetyltransferase [K03818; EC 2.3.1.-]
NCTC11466_01496: PGL/p-HBAD biosynthesis glycosyltransferase Rv2957/MT3031 [K13683; EC 2.4.-.-]
NCTC11466_01494: putative glycosyl transferase [K13684; EC 2.4.-.-]
cysE_1 (NCTC11466_01493): Serine acetyltransferase [K03819; EC 2.3.1.-]
kfoC_1 (NCTC11466_01492): Chondroitin polymerase [K25875]
pimB_1 (NCTC11466_01507): GDP-mannose-dependent alpha-(1-6)-phosphatidylinositol monomannoside mannosyltransferase [K16703; EC 2.4.-.-]
NCTC11466_01506: colanic acid biosynthesis protein [K16710]
wecA_2 (NCTC11466_04442): Undecaprenyl-phosphate alpha-N-acetylglucosaminyl 1-phosphate transferase [K02851; EC 2.7.8.33, 2.7.8.35]
tagA (NCTC11466_04433): Putative N-acetylmannosaminyltransferase [K02852; EC 2.4.1.180]
wecF (NCTC11466_04435): 4-alpha-L-fucosyltransferase [K12582; EC 2.4.1.325]
pgaC (NCTC11466_02447): Poly-beta-1,6-N-acetyl-D-glucosamine synthase [K11936; EC 2.4.1.-]
NCTC11466_02446: hemin storage system protein [K11937]
cysE_3 (NCTC11466_04515): Serine acetyltransferase [K00640; EC 2.3.1.30]
